Organism: Ceratophyllum demersum
Source: MapMan bin assignment (PLAZA 5.0)

Genes assigned to this bin (2):
- CDE02G3443
- CDE02G4744

MapMan bin: Amino acid metabolism > degradation > threonine > threonine dehydratase
Identifier: 4.2.5.2
Parent bin: Amino acid metabolism > degradation > threonine
